Degradation of flavonoids - Blautia hansenii
KEGG pathway bhan00946
Organism: Blautia hansenii (Prokaryotes > Bacteria > Clostridia > Blautia)
The steps and any description are KEGG's general ones. This genome's genes are matched to them by orthology.
Class: Metabolism > Biosynthesis of other secondary metabolites

Flavonoids are polyphenolic compounds with the C6-C3-C6 skeleton structure. Natural flavonoids, including their O-glycoside and C-glycoside forms, are synthesized as plant secondary metabolites and thus ubiquitously found in foods of plant origin. Because of the potential health benefits of dietary flavonoids, there has been much interest in characterizing the involvement of gut microbiome and identifying key metabolites and their interactions. For example, equol metabolized from soy products is known to have estrogenic activity.

Reactions
  Daidzin => Daidzein. Daidzin + H2O <=> Daidzein + beta-D-Glucose (R13051, EC 3.2.1.21). Catalysed by beta-glucosidase: CGC63_14995.
  Genistin => Genistein. Genistin + H2O <=> Genistein + beta-D-Glucose (R13052, EC 3.2.1.21). Catalysed by beta-glucosidase: CGC63_14995.
  Isoquercitrin => Quercetin. Isoquercitrin + H2O <=> Quercetin + beta-D-Glucose (R13065, EC 3.2.1.21). Catalysed by beta-glucosidase: CGC63_14995.
  Naringenin 7-O-beta-D-glucoside => Naringenin. Naringenin 7-O-beta-D-glucoside + H2O <=> Naringenin + beta-D-Glucose (R13081, EC 3.2.1.21). Catalysed by beta-glucosidase: CGC63_14995.
